# Protein modification > glycosylation > N-linked glycosylation > dolichol-phosphate-linked oligosaccharide precursor assembly > ALG13-ALG14 UDP-N-acetylglucosamine transferase heterodimer > membrane-anchor component ALG14

Organism: Digitaria exilis
Source: MapMan bin assignment (PLAZA 5.0)

Genes assigned to this bin (3):
- Dexi5B01G0040080
- Dexi1B01G0022870
- Dexi1A01G0023810

Identifier: 18.1.1.4.2.2
Parent bin: Protein modification > glycosylation > N-linked glycosylation > dolichol-phosphate-linked oligosaccharide precursor assembly > ALG13-ALG14 UDP-N-acetylglucosamine transferase heterodimer
